Secondary metabolism > phenolics > flavonoid biosynthesis > flavones > type-I flavone synthase
Medicago truncatula, MapMan bin assignment (PLAZA 5.0)

Identifier: 9.2.2.4.1
Parent bin: Secondary metabolism > phenolics > flavonoid biosynthesis > flavones

Genes assigned to this bin (1):
- Medtr3g092890
